Ribosome - Mycoplasmopsis glycophila
KEGG pathway mgly03010
Organism: Mycoplasmopsis glycophila (Prokaryotes > Bacteria > Mycoplasmatota > Mycoplasmopsis)
Projected from a reference pathway through KEGG orthologs, so not all of it need apply to this organism.
Class: Genetic Information Processing > Translation

[Genes]
* rpsA (NCTC10194_00272): 30S ribosomal protein s1 [K02945]
* rpsB (NCTC10194_00400): Vegetative protein 209 [K02967]
* rpsC (NCTC10194_00187): BS3/BS4 [K02982]
* rpsD (NCTC10194_00244): 30S ribosomal protein S4 [K02986]
* MCYN0193 (NCTC10194_00198): 30S ribosomal protein S5 [K02988]
* rpsF (NCTC10194_00417): 30S ribosomal protein S6 [K02990]
* rpS7 (NCTC10194_00026): 30S ribosomal protein S7 [K02992]
* MCYN0190 (NCTC10194_00195): 30S ribosomal protein S8 [K02994]
* MCYN0095 (NCTC10194_00638): 30S ribosomal protein S9 [K02996]
* MCYN0175 (NCTC10194_00180): 30S ribosomal protein S10 [K02946]
* rpsK (NCTC10194_00628): 30S ribosomal protein S11 [K02948]
* MCYN0865 (NCTC10194_00027): 30S ribosomal protein S12 [K02950]
* MCYN0055 (NCTC10194_00629): 30S ribosomal protein S13 [K02952]
* MCYN0189 (NCTC10194_00194): 30S ribosomal protein S14 type Z [K02954]
* MCYN0210 (NCTC10194_00274): 30S ribosomal protein S15 [K02956]
* rpsP (NCTC10194_00071): 30S ribosomal protein S16 [K02959]
* rpsQ (NCTC10194_00190): 30S ribosomal protein S17 [K02961]
* MCYN0691 (NCTC10194_00415): 30S ribosomal protein S18 [K02963]
* rpsS (NCTC10194_00185): 30S ribosomal protein S19 [K02965]
* MCYN0726 (NCTC10194_00413): 30S ribosomal protein S20 [K02968]
* MCYN0568 (NCTC10194_00556): 50S ribosomal protein L1 [K02863]
* rplB (NCTC10194_00184): 50S ribosomal protein L2 [K02886]
* MCYN0176 (NCTC10194_00181): 50S ribosomal protein L3 [K02906]
* rplD (NCTC10194_00182): 50S ribosomal protein L4 [K02926]
* rplE (NCTC10194_00193): 50S ribosomal protein L5 [K02931]
* MCYN0191 (NCTC10194_00196): 50S ribosomal protein L6 [K02933]
* MCYN0249 (NCTC10194_00578): 50S ribosomal protein L7/L12 [K02935]
* MCYN0678 (NCTC10194_00408): 50S ribosomal protein L9 [K02939]
* MCYN0248 (NCTC10194_00579): 50S ribosomal protein L10 [K02864]
* MCYN0569 (NCTC10194_00555): 50S ribosomal protein L11 [K02867]
* rplM (NCTC10194_00639): 50S ribosomal protein L13 [K02871]
* MCYN0186 (NCTC10194_00191): 50S ribosomal protein L14 [K02874]
* rplO (NCTC10194_00199): 50S ribosomal protein L15 [K02876]
* rplP (NCTC10194_00188): 50S ribosomal protein L16 [K02878]
* rplQ (NCTC10194_00626): 50S ribosomal protein L17 [K02879]
* MCYN0192 (NCTC10194_00197): 50S ribosomal protein L18 [K02881]
* MCYN0006 (NCTC10194_00073): 50S ribosomal protein L19 [K02884]
* rplT (NCTC10194_00215): 50S ribosomal protein L20 [K02887]
* rplU (NCTC10194_00117): 50S ribosomal protein L21 [K02888]
* MCYN0181 (NCTC10194_00186): 50S ribosomal protein L22 [K02890]
* MCYN0178 (NCTC10194_00183): 50S ribosomal protein L23 [K02892]
* MCYN0187 (NCTC10194_00192): 50S ribosomal protein L24 [K02895]
* MCYN0398 (NCTC10194_00118): 50S ribosomal protein L27 [K02899]
* rpmB (NCTC10194_00098): 50S ribosomal protein L28 [K02902]
* MCYN0184 (NCTC10194_00189): 50S ribosomal protein L29 [K02904]
* MCYN0524 (NCTC10194_00245): 50S ribosomal protein L31 [K02909]
* MCYN0334 (NCTC10194_00644): 50S ribosomal protein L32 [K02911]
* MCYN0808 (NCTC10194_00248): 50S ribosomal protein L33 [K02913]
* rpmH (NCTC10194_00056): 50S ribosomal protein L34 [K02914]
* MCYN0122 (NCTC10194_00214): 50S ribosomal protein L35 [K02916]
* rpmJ (NCTC10194_00630): 50S ribosomal protein L36 [K02919]
